Coenzyme A biosynthesis in Candidatus Macondimonas diazotrophica

Class: Cofactor biosynthesis. Proteins placed by automatic annotation (unreviewed entries).

Sub-pathway: CoA from (R)-pantothenate
Step 1 of 5: pantothenate kinase (EC 2.7.1.33). Genes: coaX (E4680_08205, A0A4Z0F7Y7)
  (R)-pantothenate + ATP = (R)-4'-phosphopantothenate + ADP + H(+) [RHEA:16373]
Step 3 of 5: phosphopantothenoylcysteine decarboxylase (EC 4.1.1.36); phosphopantothenate--cysteine ligase (CTP) (EC 6.3.2.5). Genes: coaBC (E4680_02645, A0A4Z0FDW7)
  N-[(R)-4-phosphopantothenoyl]-L-cysteine + H(+) = (R)-4'-phosphopantetheine + CO2 [RHEA:16793]
  (R)-4'-phosphopantothenate + L-cysteine + CTP = N-[(R)-4-phosphopantothenoyl]-L-cysteine + CMP + diphosphate + H(+) [RHEA:19397]
Step 4 of 5: pantetheine-phosphate adenylyltransferase (EC 2.7.7.3). Genes: coaD (E4680_07610, A0A4Z0FAS6)
  (R)-4'-phosphopantetheine + ATP + H(+) = 3'-dephospho-CoA + diphosphate [RHEA:19801]
Step 5 of 5: dephospho-CoA kinase (EC 2.7.1.24). Genes: coaE (E4680_03860, A0A4Z0FBC4)
  3'-dephospho-CoA + ATP = ADP + CoA + H(+) [RHEA:18245]
